L-proline biosynthesis in Desulfomicrobium orale DSM 12838

Class: Amino-acid biosynthesis. Proteins placed by automatic annotation (unreviewed entries).

Sub-pathway: L-glutamate 5-semialdehyde from L-glutamate
Step 1 of 2: glutamate 5-kinase (EC 2.7.2.11). Genes: proB (AXF15_06735, A0A0X8JQ47)
  L-glutamate + ATP = L-glutamyl 5-phosphate + ADP [RHEA:14877]
Step 2 of 2: glutamate-5-semialdehyde dehydrogenase (EC 1.2.1.41). Genes: proA (AXF15_06910, A0A0X8JQA1)
  L-glutamate 5-semialdehyde + phosphate + NADP(+) = L-glutamyl 5-phosphate + NADPH + H(+) [RHEA:19541]

Sub-pathway: L-proline from L-glutamate 5-semialdehyde
Step 1 of 1: pyrroline-5-carboxylate reductase (EC 1.5.1.2). Genes: proC (AXF15_03715, A0A0X8JP51)
  L-proline + NAD(+) = (S)-1-pyrroline-5-carboxylate + NADH + 2 H(+) [RHEA:14105]
  L-proline + NADP(+) = (S)-1-pyrroline-5-carboxylate + NADPH + 2 H(+) [RHEA:14109]
